# Nucleotide metabolism > purines > catabolism > allantoinase

Organism: Tarenaya hassleriana
Source: MapMan bin assignment (PLAZA 5.0)

Genes assigned to this bin (2):
- THA.LOC104812854
- THA.LOC104806286

Identifier: 6.1.5.7
Parent bin: Nucleotide metabolism > purines > catabolism
